A KEGG organism pathway
Organism: Myotis daubentonii (Daubenton's bat) (Eukaryotes > Animals > Mammals > Chiroptera)
Genes are placed on KEGG's reference pathway by orthology. The organism may not use every step.

Interactions and regulation (reference wiring, genes placed by orthology):
  Key: -> activation, -| inhibition, => induced expression, =| repressed expression, --- binding, -+- dissociation, ..> indirect effect, -/- lost interaction, ... state change.
  WNT1 group (WNT1, WNT2B, WNT2, WNT4, WNT5A, WNT5B, WNT6, WNT7B, WNT7A, WNT9B, WNT9A, WNT10B, WNT10A, WNT11, WNT16) -> FZD7 group (FZD7, FZD1, FZD2, FZD3, FZD4, FZD8, FZD5, FZD6, FZD10, FZD9)
  FZD7 group -> DVL2/DVL3/DVL1
  DVL2/DVL3/DVL1 -| GSK3B
  the complex of GSK3B + AXIN1/AXIN2 + APC/APC2 -| CTNNB1
  the complex of PARD6A/PARD6B/PARD6G + PRKCI/PRKCZ + CDC42/132231587 [CDC42] + PARD3 --- the complex of MAGI1 + PTEN
  UBE3A -| the complex of CRB3 + PATJ + PALS1; the complex of MAGI1 + PTEN; the complex of SCRIB + DLG1/DLG2/DLG3 + LLGL1/LLGL2
  TLR3 -> TICAM1
  TICAM1 -> TRAF3
  TRAF3 -> the complex of IKBKE + TBK1
  the complex of IKBKE + TBK1 -> IRF3
  IRF3 => IFNB1
  UBE3A -> CTNNB1
  CTNNB1 --- TERT
  TERT --- TCF7/TCF7L1/TCF7L2
  EP300/CREBBP -> TP53
  TADA3 -> TP53
  VWF group (VWF, THBS1, THBS3, THBS4, COMP, THBS2, FN1, COL1A1, COL1A2, COL2A1, COL4A6, COL4A5, COL4A2, COL4A1, COL4A4, COL4A3, COL6A6, COL6A5, COL6A1, COL6A2, COL6A3, COL9A2, COL9A1, COL9A3, LAMA2, LAMA1, LAMA5, LAMA3, LAMA4, LAMB1, LAMB2, LAMB3, LAMB4, LAMC1, LAMC2, LAMC3, CHAD, RELN, SPP1, VTN, TNC, TNR, TNN, TNXB, IBSP, 132215581 [COL6A]) -> the complex of ITGA1 group (ITGA1, ITGA2, ITGA2B, ITGA3, ITGA4, ITGA5, ITGA6, ITGA7, ITGA8, ITGA9, ITGA10, ITGA11, ITGAV) + ITGB1 group (ITGB1, ITGB3, ITGB4, ITGB5, ITGB6, ITGB7, ITGB8) + PTK2
  TNF -> TNFRSF1A
  FASLG -> FAS
  FAS -> FADD
  FADD -> CASP8
  CASP8 -> CASP3
  TRADD -> FADD
  PTK2 -> PXN
  PTEN -| Phosphatidylinositol-3,4,5-trisphosphate
  Phosphatidylinositol-3,4,5-trisphosphate -> AKT2 group (AKT2, AKT3, AKT1, 132234607 [AKT])
  AKT2 group -| the complex of TSC1 + TSC2; FOXO1
  AKT2 group -| BAD; GSK3B (phosphorylation)
  AKT2 group -> IKBKG/CHUK/IKBKB; MDM2 (phosphorylation)
  AKT2 group -> VEGFA (indirect effect)
  the complex of TSC1 + TSC2 -| RHEB/132228163 [RHEB]
  RHEB/132228163 [RHEB] -> MTOR
  MTOR -> RPS6KB2/132228678 [RPS6KB]/132228679 [RPS6KB] (phosphorylation)
  MTOR -| EIF4EBP1 (phosphorylation)
  IKBKG/CHUK/IKBKB -> NFKB1/RELA (indirect effect)
  GSK3B -| CCND1 (phosphorylation)
  FOXO1 => CDKN1B; CDKN1A
  CDKN1A -| the complex of CDK2 + CCNE1/CCNE2
  the complex of CDK2 + CCNE1/CCNE2 -> RB1/RBL1/RBL2
  RB1/RBL1/RBL2 -+- E2F1
  E2F1 => CCNA1/CCNA2; CCNE1/CCNE2
  CDKN1B -| the complex of CDK4/CDK6 + CCND1/CCND2/CCND3; the complex of CDK2 + CCNE1/CCNE2
  the complex of CDK4/CDK6 + CCND1/CCND2/CCND3 -> RB1/RBL1/RBL2
  MDM2 -| TP53
  UBE3A -| the complex of TSC1 + TSC2 (phosphorylation)
  PPP2CB group (PPP2CB, PPP2CA, PPP2R1A, PPP2R1B, PPP2R2D, PPP2R2C, PPP2R2A, PPP2R2B, PPP2R3A, PPP2R3B, PPP2R3C, PPP2R5A, PPP2R5C, PPP2R5E, PPP2R5D, PPP2R5B, 132219896 [PPP2R2], 132222895 [PPP2R5], 132222994 [PPP2R5]) -| AKT2 group
  UBE3A -| TP53
  TP53 => CDKN1B; CDKN1A
  PSMC1/132240696 [PSMC1] -> RB1/RBL1/RBL2
  PDGFRB -> PIK3CB group (PIK3CB, PIK3CA, PIK3CD, PIK3R3, PIK3R1, PIK3R2); GRB2
  PIK3CB group -> Phosphatidylinositol-3,4,5-trisphosphate
  GRB2 -> SOS1/SOS2
  SOS1/SOS2 -> HRAS/KRAS/NRAS
  HRAS/KRAS/NRAS -> RAF1
  RAF1 -> MAP2K1/MAP2K2 (phosphorylation)
  MAP2K1/MAP2K2 -> MAPK1/MAPK3 (phosphorylation)
  EGF -> EGFR
  EGFR -> GRB2
  EGFR => PTGS2
  EGFR -> PIK3CB group (indirect effect)
  PTGS2 -> Prostaglandin E2
  ATP6V1A group (ATP6V1A, ATP6V1B1, ATP6V1B2, ATP6V1C2, ATP6V1C1, ATP6V1D, ATP6V1E2, ATP6V1E1, ATP6V1F, ATP6V1G1, ATP6V1G3, ATP6V1G2, ATP6V1H, ATP6V0A1, ATP6V0A2, TCIRG1, ATP6V0A4, ATP6V0D1, ATP6V0D2, ATP6V0E2, ATP6V0E1, ATP6V0C, ATP6V0B, ATP6AP1, 132228294 [ATPeV1G]) -| EGFR
  UBE3A -| NFX1
  NFX1 =| TERT
  HDAC1/HDAC2/132241130 [HDAC1_2] -| IRF1
  IRF1 => IFNB1
  Prostaglandin E2 -> PTGER4
  PTGER4 -> 132239194 [GNAS]/132239196 [GNAS]/132240130 [GNAS]
  132239194 [GNAS]/132239196 [GNAS]/132240130 [GNAS] -> 3',5'-Cyclic AMP (indirect effect)
  3',5'-Cyclic AMP -> PRKACB/PRKACA
  PRKACB/PRKACA -> CREB1 group (CREB1, CREB3, CREB3L4, CREB3L3, CREB3L1, CREB3L2, CREB5)
  PRKACB/PRKACA -| BAX (phosphorylation)
  CREB1 group => PTGER4
  IFNB1 group (IFNB1, 132211867 [IFNA], 132211868 [IFNA], 132211869 [IFNA], 132211870 [IFNA]) -> the complex of IFNAR1 + IFNAR2
  the complex of IFNAR1 + IFNAR2 -> STAT2
  the complex of IFNAR1 + IFNAR2 --- JAK1; TYK2
  STAT2 --- STAT1
  STAT1 --- STAT2
  IRF9 --- the complex of STAT1 + STAT2
  the complex of STAT1 + STAT2 => EIF2AK2; MX2/MX1; ISG15
  JAG1 -> NOTCH1 group (NOTCH1, NOTCH2, NOTCH3, NOTCH4)
  MFNG/LFNG -| NOTCH1 group
  the complex of NFX1 + PSEN1 => NOTCH1 group (indirect effect)
  the complex of NOTCH1 group + RBPJ/RBPJL => HES1 group (HES1, HES7, HES2, HES6, HES5); HEY1/HEYL/HEY2

Genes:
  WNT2B (132221035): wingless-type MMTV integration site family, member 2 [K00182]
  WNT2 (132242671): wingless-type MMTV integration site family, member 2 [K00182]
  WNT4 (132231559): wingless-type MMTV integration site family, member 4 [K00408]
  WNT5A (132215278): wingless-type MMTV integration site family, member 5 [K00444]
  WNT5B (132228090): wingless-type MMTV integration site family, member 5 [K00444]
  WNT6 (132238244): wingless-type MMTV integration site family, member 6 [K00445]
  WNT7B (132226883): wingless-type MMTV integration site family, member 7 [K00572]
  WNT7A (132230604): wingless-type MMTV integration site family, member 7 [K00572]
  PKM (132212429): pyruvate kinase [K00873; EC 2.7.1.40]
  PIK3CB (132215517): phosphatidylinositol 4,5-bisphosphate 3-kinase catalytic subunit beta isoform isoform X1 [K00922; EC 2.7.1.153]
  PIK3CA (132230128): phosphatidylinositol 4,5-bisphosphate 3-kinase catalytic subunit alpha isoform isoform X1 [K00922; EC 2.7.1.153]
  PIK3CD (132231710): phosphatidylinositol 4,5-bisphosphate 3-kinase catalytic subunit delta isoform isoform X1 [K00922; EC 2.7.1.153]
  WNT9B (132218531): wingless-type MMTV integration site family, member 9 [K01064]
  WNT9A (132234644): wingless-type MMTV integration site family, member 9 [K01064]
  PTEN (132214965): phosphatidylinositol 3,4,5-trisphosphate 3-phosphatase and dual-specificity protein phosphatase PTEN isoform X1 [K01110; EC 3.1.3.16, 3.1.3.48, 3.1.3.67]
  WNT10B (132227532): wingless-type MMTV integration site family, member 10 [K01357]
  WNT10A (132238245): wingless-type MMTV integration site family, member 10 [K01357]
  WNT11 (132240776): wingless-type MMTV integration site family, member 11 [K01384]
  WNT16 (132242692): wingless-type MMTV integration site family, member 16 [K01558]
  APC (132233350): adenomatosis polyposis coli protein [K02085]
  APC2 (132235263): adenomatosis polyposis coli protein [K02085]
  CDK4 (132227827): cyclin-dependent kinase 4 isoform X1 [K02089; EC 2.7.11.22]
  CDK6 (132242936): cyclin-dependent kinase 6 [K02091; EC 2.7.11.22]
  CTNNB1 (132215742): catenin beta-1 isoform X1 [K02105]
  ATP6V1H (132219561): V-type H+-transporting ATPase subunit H [K02144]
  ATP6V1A (132230405): V-type H+-transporting ATPase subunit A [K02145; EC 7.1.2.2]
  ATP6V0D1 (132217471): V-type H+-transporting ATPase subunit d [K02146]
  ATP6V0D2 (132219899): V-type H+-transporting ATPase subunit d [K02146]
  ATP6V1B1 (132213232): V-type H+-transporting ATPase subunit B [K02147]
  ATP6V1B2 (132234749): V-type H+-transporting ATPase subunit B [K02147]
  ATP6V1C2 (132213641): V-type H+-transporting ATPase subunit C [K02148]
  ATP6V1C1 (132219639): V-type H+-transporting ATPase subunit C [K02148]
  ATP6V1D (132233064): V-type H+-transporting ATPase subunit D [K02149]
  ATP6V1E2 (132213825): V-type H+-transporting ATPase subunit E [K02150]
  ATP6V1E1 (132228229): V-type H+-transporting ATPase subunit E [K02150]
  ATP6V1F (132242739): V-type H+-transporting ATPase subunit F [K02151]
  ATP6V1G1 (132212339): V-type H+-transporting ATPase subunit G [K02152]
  ATP6V1G3 (132222447): V-type H+-transporting ATPase subunit G [K02152]
  132228294: V-type H+-transporting ATPase subunit G [K02152]
  ATP6V1G2 (132237517): V-type H+-transporting ATPase subunit G [K02152]
  ATP6V0E2 (132211164): V-type H+-transporting ATPase subunit e [K02153]
  ATP6V0E1 (132235974): V-type H+-transporting ATPase subunit e [K02153]
  ATP6V0A1 (132218649): V-type H+-transporting ATPase subunit a [K02154]
  ATP6V0A2 (132221883): V-type H+-transporting ATPase subunit a [K02154]
  TCIRG1 (132241318): V-type H+-transporting ATPase subunit a [K02154]
  ATP6V0A4 (132242809): V-type H+-transporting ATPase subunit a [K02154]
  ATP6V0C (132232954): V-type H+-transporting ATPase 16kDa proteolipid subunit [K02155]
  AXIN1 (132232839): axin 1 [K02157]
  BAD (132241476): bcl2-associated agonist of cell death isoform X1 [K02158]
  BAX (132216620): apoptosis regulator BAX [K02159]
  CASP3 (132228749): caspase-3 isoform X1 [K02187; EC 3.4.22.56]
  CDK2 (132227734): cyclin-dependent kinase 2 [K02206; EC 2.7.11.22]
  FZD2 (132218737): frizzled 2 [K02235]
  FZD3 (132235344): frizzled 3 [K02329]
  DVL2 (132218096): segment polarity protein dishevelled [K02353]
  DVL3 (132230165): segment polarity protein dishevelled [K02353]
  DVL1 (132231798): segment polarity protein dishevelled [K02353]
  FZD4 (132240698): frizzled 4 [K02354]
  FADD (132241296): FAS-associated death domain protein [K02373]
  FZD8 (132211498): frizzled 5/8 [K02375]
  FZD5 (132238168): frizzled 5/8 [K02375]
  FZD6 (132219637): frizzled 6 [K02376]
  FZD7 (132238132): frizzled 1/7 [K02432]
  FZD1 (132242922): frizzled 1/7 [K02432]
  NFKB1 (132215694): nuclear factor NF-kappa-B p105 subunit isoform X1 [K02580]
  NOTCH1 (132212570): Notch 1 [K02599]
  TCF7 (132235660): transcription factor 7 isoform X1 [K02620]
  PIK3R3 (132231240): phosphatidylinositol 3-kinase regulatory subunit gamma isoform X1 [K02649]
  PIK3R1 (132233575): phosphatidylinositol 3-kinase regulatory subunit alpha isoform X1 [K02649]
  PIK3R2 (132234815): phosphatidylinositol 3-kinase regulatory subunit beta [K02649]
  HRAS (132241831): GTPase HRas isoform X1 [K02833]
  FZD10 (132221664): frizzled 9/10 [K02842]
  FZD9 (132233197): frizzled 9/10 [K02842]
  PSMC1 (132230582): 26S proteasome regulatory subunit 4 [K03062]
  132240696: 26S proteasome regulatory subunit T2 [K03062]
  GSK3B (132230375): glycogen synthase kinase-3 beta isoform X1 [K03083; EC 2.7.11.26]
  SOS1 (132213451): son of sevenless homolog 1 isoform X1 [K03099]
  SOS2 (132234986): son of sevenless homolog 2 isoform X1 [K03099]
  TBPL2 (132217383): transcription initiation factor TFIID TATA-box-binding protein [K03120]
  TBP (132236684): transcription initiation factor TFIID TATA-box-binding protein [K03120]
  TBPL1 (132236905): transcription initiation factor TFIID TATA-box-binding protein [K03120]
  TNF (132236583): tumor necrosis factor [K03156]
  TNFRSF1A (132227181): tumor necrosis factor receptor superfamily member 1A [K03158]
  TRADD (132217491): tumor necrosis factor receptor type 1-associated DEATH domain protein [K03171]
  TRAF3 (132228750): TNF receptor-associated factor 3 isoform X1 [K03174]
  WNT1 (132226098): wingless-type MMTV integration site family, member 1 [K03209]
  PPP2R1A (132216103): serine/threonine-protein phosphatase 2A 65 kDa regulatory subunit A alpha isoform [K03456]
  PPP2R1B (132240540): serine/threonine-protein phosphatase 2A 65 kDa regulatory subunit A beta isoform isoform X1 [K03456]
  ATP6V0B (132231187): V-type H+-transporting ATPase 21kDa proteolipid subunit [K03661]
  ATP6AP1 (132225051): V-type H+-transporting ATPase S1 subunit [K03662]
  VWF (132227175): von Willebrand factor [K03900]
  PARD3 (132211126): partitioning defective 3 homolog isoform X1 [K04237]
  PTGER4 (132233734): prostaglandin E receptor 4 [K04261]
  PRKACB (132230901): cAMP-dependent protein kinase catalytic subunit beta isoform X1 [K04345; EC 2.7.11.11]
  PRKACA (132234959): cAMP-dependent protein kinase catalytic subunit alpha [K04345; EC 2.7.11.11]
  PPP2R2D (132214434): serine/threonine-protein phosphatase 2A 55 kDa regulatory subunit B delta isoform isoform X1 [K04354]
  132219896: LOW QUALITY PROTEIN: serine\/threonine-protein phosphatase 2A 55 kDa regulatory subunit B delta isoform-like [K04354]
  PPP2R2C (132221673): protein phosphatase 2, regulatory subunit B, gamma isoform X1 [K04354]
  PPP2R2A (132234697): serine/threonine-protein phosphatase 2A 55 kDa regulatory subunit B alpha isoform isoform X1 [K04354]
  PPP2R2B (132235812): serine/threonine-protein phosphatase 2A 55 kDa regulatory subunit B beta isoform isoform X1 [K04354]
  EGF (132214841): pro-epidermal growth factor isoform X1 [K04357]
  EGFR (132211195): epidermal growth factor receptor isoform X1 [K04361; EC 2.7.10.1]
  GRB2 (132219091): growth factor receptor-bound protein 2 isoform X1 [K04364]
  RAF1 (132215436): RAF proto-oncogene serine/threonine-protein kinase isoform X1 [K04366; EC 2.7.11.1]
  MAP2K1 (132235370): dual specificity mitogen-activated protein kinase kinase 1 [K04368; EC 2.7.12.2]
  MAP2K2 (132235183): dual specificity mitogen-activated protein kinase kinase 2 isoform X1 [K04369; EC 2.7.12.2]
  MAPK1 (132222289): mitogen-activated protein kinase 1 [K04371; EC 2.7.11.24]
  MAPK3 (132232782): mitogen-activated protein kinase 3 [K04371; EC 2.7.11.24]
  PPP2CB (132228665): serine/threonine-protein phosphatase 2A catalytic subunit beta isoform isoform X1 [K04382; EC 3.1.3.16]
  PPP2CA (132235650): serine/threonine-protein phosphatase 2A catalytic subunit alpha isoform [K04382; EC 3.1.3.16]
  AXIN2 (132218613): axin 2 [K04385]
  FASLG (132220415): tumor necrosis factor ligand superfamily member 6 [K04389]
  FAS (132214976): tumor necrosis factor receptor superfamily member 6 isoform X1 [K04390]
  CDC42 (132231564): cell division control protein 42 homolog isoform X1 [K04393]
  132231587: cell division control protein 42 [K04393]
  CASP8 (132238125): caspase-8 isoform X1 [K04398; EC 3.4.22.61]
  TP53 (132218058): cellular tumor antigen p53 isoform X1 [K04451]
  AKT2 (132216889): RAC-beta serine/threonine-protein kinase [K04456; EC 2.7.11.1]
  AKT3 (132222407): RAC-gamma serine/threonine-protein kinase isoform X1 [K04456; EC 2.7.11.1]
  AKT1 (132228444): LOW QUALITY PROTEIN: RAC-alpha serine/threonine-protein kinase [K04456; EC 2.7.11.1]
  132234607: RAC serine/threonine-protein kinase [K04456; EC 2.7.11.1]
  CHUK (132214229): inhibitor of nuclear factor kappa-B kinase subunit alpha isoform X1 [K04467; EC 2.7.11.10]
  TCF7L1 (132213149): transcription factor 7-like 1 isoform X1 [K04490]
  TCF7L2 (132214342): transcription factor 7-like 2 isoform X1 [K04491]
  EP300 (132226911): histone acetyltransferase p300 isoform X1 [K04498; EC 2.3.1.48]
  CREBBP (132233019): CREB-binding protein isoform X1 [K04498; EC 2.3.1.48]
  CCND1 (132241301): G1/S-specific cyclin-D1 isoform X1 [K04503]
  PSEN1 (132231756): presenilin 1 [K04505; EC 3.4.23.-]
  132239194: guanine nucleotide-binding protein G(s) subunit alpha [K04632]
  132239196: guanine nucleotide-binding protein G(s) subunit alpha [K04632]
  132240130: guanine nucleotide-binding protein G(s) subunit alpha [K04632]
  THBS3 (132221162): thrombospondin-3 [K04659]
  THBS4 (132233477): thrombospondin-4 [K04659]
  COMP (132234789): cartilage oligomeric matrix protein [K04659]
  THBS2 (132236688): thrombospondin-2 [K04659]
  RBL1 (132239594): retinoblastoma-like protein 1 [K04681]
  132228678: LOW QUALITY PROTEIN: ribosomal protein S6 kinase beta-2-like [K04688; EC 2.7.11.1]
  132228679: LOW QUALITY PROTEIN: ribosomal protein S6 kinase beta-2-like [K04688; EC 2.7.11.1]
  RPS6KB2 (132241334): ribosomal protein S6 kinase beta-2 isoform X1 [K04688; EC 2.7.11.1]
  IRF9 (132240857): interferon regulatory factor 9 [K04693]
  ATM (132240592): serine-protein kinase ATM isoform X1 [K04728; EC 2.7.11.1]
  RELA (132241412): transcription factor p65 isoform X1 [K04735]
  PDGFRB (132235846): platelet-derived growth factor receptor beta [K05089; EC 2.7.10.1]
  IFNAR1 (132229838): interferon alpha/beta receptor 1 isoform X1 [K05130]
  IFNAR2 (132229835): interferon alpha/beta receptor 2 isoform X1 [K05131]
  TLR3 (132228731): toll-like receptor 3 [K05401]
  TBK1 (132227867): serine/threonine-protein kinase TBK1 isoform X1 [K05410; EC 2.7.11.10]
  IRF3 (132216202): interferon regulatory factor 3 isoform X1 [K05411]
  132211867: interferon alpha [K05414]
  132211868: interferon alpha [K05414]
  132211869: interferon alpha [K05414]
  132211870: interferon alpha [K05414]
  IFNB1 (132212752): interferon beta [K05415]
  VEGFA (132237283): vascular endothelial growth factor A, long form [K05448]
  MAGI1 (132215221): membrane-associated guanylate kinase, WW and PDZ domain-containing protein 1 isoform X1 [K05631]
  LAMC1 (132220499): laminin subunit gamma-1 [K05635]
  LAMB1 (132243153): laminin subunit beta-1 isoform X1 [K05636]
  LAMA2 (132236877): laminin subunit alpha-2 isoform X1 [K05637]
  LAMA1 (132239072): laminin subunit alpha-1 [K05637]
  FN1 (132238200): fibronectin isoform X1 [K05717]
  ITGB1 (132243125): integrin beta-1 isoform X1 [K05719]
  PTK2 (132219787): focal adhesion kinase 1 isoform X1 [K05725; EC 2.7.10.2]
  PXN (132221903): paxillin isoform X1 [K05760]
  TICAM1 (132235157): TIR domain-containing adapter molecule 1 [K05842]
  CREB1 (132238165): cyclic AMP-responsive element-binding protein 1 isoform X1 [K05870]
  MFNG (132227001): (RefSeq) beta-1,3-N-acetylglucosaminyltransferase manic fringe isoform X1 [K05948; EC 2.4.1.222]
  LFNG (132236046): (RefSeq) beta-1,3-N-acetylglucosaminyltransferase lunatic fringe isoform X1 [K05948; EC 2.4.1.222]
  JAG1 (132239352): jagged-1 [K06052]
  RBPJ (132220623): recombining binding protein suppressor of hairless [K06053]
  RBPJL (132239905): recombining binding protein suppressor of hairless [K06053]
  HES1 (132230245): hairy and enhancer of split 1 [K06054]
  HES5 (132229564): hairy and enhancer of split 5 [K06055]
  HDAC1 (132231369): histone deacetylase 1/2 [K06067; EC 3.5.1.98]
  HDAC2 (132236977): histone deacetylase 1/2 [K06067; EC 3.5.1.98]
  132241130: histone deacetylase 1/2 [K06067; EC 3.5.1.98]
  PRKCI (132230097): protein kinase C iota type isoform X1 [K06069; EC 2.7.11.13]
  CRB3 (132235118): crumbs 3 [K06090]
  PALS1 (132233022): MAGUK p55 subfamily member 5 [K06091]
  PATJ (132231003): InaD-like protein [K06092]
  PARD6A (132217462): partitioning defective 6 homolog alpha [K06093]
  PARD6B (132239243): partitioning defective 6 homolog beta isoform X1 [K06093]
  PARD6G (132239720): partitioning defective 6 homolog gamma [K06093]
  LLGL1 (132217916): lethal(2) giant larvae protein [K06094]
  LLGL2 (132219096): lethal(2) giant larvae protein [K06094]
  COL1A1 (132218840): collagen alpha-1(I) chain [K06236]
  COL1A2 (132242951): collagen alpha-2(I) chain [K06236]
  COL4A6 (132224937): collagen alpha-6(IV) chain isoform X1 [K06237]
  COL4A5 (132224938): collagen alpha-5(IV) chain [K06237]
  COL4A2 (132228537): collagen alpha-2(IV) chain [K06237]
  COL4A1 (132228539): collagen alpha-1(IV) chain [K06237]
  COL4A4 (132238301): collagen alpha-4(IV) chain [K06237]
  COL4A3 (132238302): collagen alpha-3(IV) chain [K06237]
  COL6A6 (132215576): collagen alpha-6(VI) chain [K06238]
  COL6A5 (132215577): collagen alpha-5(VI) chain [K06238]
  132215581: collagen type VI alpha [K06238]
  COL6A1 (132229982): collagen alpha-1(VI) chain [K06238]
  COL6A2 (132229983): collagen alpha-2(VI) chain isoform X1 [K06238]
  COL6A3 (132238394): collagen alpha-3(VI) chain isoform X1 [K06238]
  LAMA5 (132239166): laminin subunit alpha-5 isoform X1 [K06240]
  LAMA3 (132240074): laminin subunit alpha-3 isoform X1 [K06240]
  LAMA4 (132236980): laminin subunit alpha-4 isoform X1 [K06241]
  LAMB2 (132215871): laminin subunit beta-2 isoform X1 [K06243]
  LAMB3 (132220561): laminin subunit beta-3 [K06244]
  LAMB4 (132211132): laminin subunit beta-4 [K06245]
  LAMC2 (132220900): laminin subunit gamma-2 isoform X1 [K06246]
  LAMC3 (132212494): laminin subunit gamma-3 [K06247]
  CHAD (132218835): chondroadherin [K06248]
  RELN (132243131): reelin isoform X1 [K06249; EC 3.4.21.-]
  SPP1 (132216553): osteopontin [K06250]
  VTN (132218317): vitronectin [K06251]
  TNC (132212335): tenascin isoform X1 [K06252]
  TNR (132220410): tenascin-R isoform X1 [K06252]
  TNN (132220766): tenascin-N [K06252]
  TNXB (132237677): tenascin-X isoform X1 [K06252]
  IBSP (132227134): bone sialoprotein 2 [K06253]
  ITGA2B (132218743): integrin alpha-IIb isoform X1 [K06476]
  ITGA1 (132233784): integrin alpha-1 isoform X1 [K06480]
  ITGA2 (132233791): integrin alpha-2 [K06481]
  ITGA3 (132218842): integrin alpha-3 [K06482]
  ITGA4 (132238466): integrin alpha-4 [K06483]
  ITGA5 (132227705): integrin alpha-5 [K06484]
  ITGA6 (132238530): integrin alpha-6 isoform X1 [K06485]
  ITGAV (132238032): integrin alpha-V isoform X1 [K06487]
  ITGB3 (132218548): integrin beta-3 [K06493]
  ITGB4 (132219108): integrin beta-4 isoform X1 [K06525]
  ITGA7 (132227715): integrin alpha-7 isoform X1 [K06583]
  ITGA8 (132242580): integrin alpha-8 [K06584]
  ITGA9 (132215708): integrin alpha-9 [K06585]
  ITGA10 (132220983): integrin alpha-10 isoform X1 [K06586]
  ITGA11 (132235167): integrin alpha-11 [K06587]
  ITGB5 (132230321): integrin beta-5 isoform X1 [K06588]
  ITGB6 (132238606): integrin beta-6 isoform X1 [K06589]
  ITGB7 (132227656): integrin beta-7 isoform X1 [K06590]
  ITGB8 (132243017): integrin beta-8 isoform X1 [K06591]
  RB1 (132228354): retinoblastoma-associated protein [K06618]
  CDKN1B (132227307): cyclin-dependent kinase inhibitor 1B [K06624]
  CDKN1A (132237414): cyclin-dependent kinase inhibitor 1 [K06625]
  CCNE1 (132217634): G1/S-specific cyclin-E1 [K06626]
  CCNE2 (132219712): G1/S-specific cyclin-E1 [K06626]
  CCNA1 (132228233): cyclin-A [K06627]
  CCNA2 (132234576): cyclin-A [K06627]
  ATR (132230599): serine/threonine-protein kinase ATR [K06640; EC 2.7.11.1]
  MDM2 (132227896): E3 ubiquitin-protein ligase Mdm2 [K06643; EC 2.3.2.27]
  132216039: class I histocompatibility antigen, Gogo-B*0102 alpha chain-like [K06751]
  FOXO1 (132228314): forkhead box protein O1 [K07201]
  MTOR (132231688): serine/threonine-protein kinase mTOR [K07203; EC 2.7.11.1]
  EIF4EBP1 (132228645): (RefSeq) eukaryotic translation initiation factor 4E-binding protein 1 [K07205]
  TSC1 (132212509): tuberous sclerosis 1 [K07206]
  TSC2 (132232932): tuberous sclerosis 2 [K07207]
  132228163: Ras homolog enriched in brain [K07208]
  RHEB (132242602): Ras homolog enriched in brain [K07208]
  IKBKB (132228611): inhibitor of nuclear factor kappa-B kinase subunit beta isoform X1 [K07209; EC 2.7.11.10]
  IKBKG (132224109): NF-kappa-B essential modulator isoform X1 [K07210]
  IKBKE (132221227): inhibitor of nuclear factor kappa-B kinase subunit epsilon isoform X1 [K07211; EC 2.7.11.10]
  KRAS (132227384): GTPase KRas isoform X1 [K07827]
  NRAS (132221210): GTPase NRas [K07828]
  COL9A2 (132231248): collagen alpha-2(IX) chain [K08131]
  COL9A1 (132237173): collagen alpha-1(IX) chain [K08131]
  COL9A3 (132239152): collagen alpha-3(IX) chain [K08131]
  CREB5 (132243073): cyclic AMP-responsive element-binding protein 5 [K09047]
  CREB3 (132212132): cyclic AMP-responsive element-binding protein 3 [K09048]
  CREB3L4 (132220968): cyclic AMP-responsive element-binding protein 3 [K09048]
  CREB3L3 (132235181): cyclic AMP-responsive element-binding protein 3 [K09048]
  CREB3L1 (132241220): cyclic AMP-responsive element-binding protein 3 [K09048]
  CREB3L2 (132242806): cyclic AMP-responsive element-binding protein 3 [K09048]
  HES7 (132218039): hairy and enhancer of split 2/6/7 [K09087]
  HES2 (132231743): hairy and enhancer of split 2/6/7 [K09087]
  HES6 (132238412): hairy and enhancer of split 2/6/7 [K09087]
  HEY1 (132219910): hairy and enhancer of split related with YRPW motif [K09091]
  HEYL (132231258): hairy and enhancer of split related with YRPW motif [K09091]
  HEY2 (132236859): hairy and enhancer of split related with YRPW motif [K09091]
  IRF1 (132235626): interferon regulatory factor 1 [K09444]
  CCND2 (132228041): G1/S-specific cyclin-D2 [K10151]
  CCND3 (132237332): G1/S-specific cyclin-D3 isoform X1 [K10152]
  132218662: tubulin gamma [K10389]
  TUBG1 (132218663): tubulin gamma [K10389]
  UBE3A (132222835): ubiquitin-protein ligase E3 A [K10587; EC 2.3.2.26]
  UBR4 (132231600): E3 ubiquitin-protein ligase UBR4 [K10691; EC 2.3.2.27]
  TERT (132233635): telomerase reverse transcriptase [K11126; EC 2.7.7.49]
  JAK1 (132230981): tyrosine-protein kinase JAK1 [K11217; EC 2.7.10.2]
  TYK2 (132235064): non-receptor tyrosine-protein kinase TYK2 isoform X1 [K11219; EC 2.7.10.2]
  STAT1 (132238061): signal transducer and activator of transcription 1-alpha/beta isoform X1 [K11220]
  STAT2 (132227766): signal transducer and activator of transcription 2 [K11221]
  TADA3 (132215382): transcriptional adapter 3 [K11315]
  PPP2R3A (132215534): serine/threonine-protein phosphatase 2A regulatory subunit B'' subunit alpha isoform X1 [K11583]
  PPP2R3B (132225218): serine/threonine-protein phosphatase 2A regulatory subunit B'' subunit beta isoform X1 [K11583]
  PPP2R3C (132241666): serine/threonine-protein phosphatase 2A regulatory subunit B'' subunit gamma isoform X1 [K11583]
  PPP2R5A (132221258): serine/threonine-protein phosphatase 2A 56 kDa regulatory subunit alpha isoform isoform X1 [K11584]
  132222895: LOW QUALITY PROTEIN: serine\/threonine-protein phosphatase 2A 56 kDa regulatory subunit gamma isoform-like [K11584]
  132222994: serine\/threonine-protein phosphatase 2A 56 kDa regulatory subunit gamma isoform-like [K11584]
  PPP2R5C (132229944): serine/threonine-protein phosphatase 2A 56 kDa regulatory subunit gamma isoform isoform X1 [K11584]
  PPP2R5E (132233401): serine/threonine-protein phosphatase 2A 56 kDa regulatory subunit epsilon isoform isoform X1 [K11584]
  PPP2R5D (132237309): serine/threonine-protein phosphatase 2A 56 kDa regulatory subunit delta isoform isoform X1 [K11584]
  PPP2R5B (132241449): serine/threonine-protein phosphatase 2A 56 kDa regulatory subunit beta isoform [K11584]
  PTGS2 (132221347): prostaglandin G/H synthase 2 [K11987; EC 1.14.99.1]
  DLG2 (132240714): discs large protein 2 [K12075]
  DLG1 (132230265): disks large homolog 1 isoform X1 [K12076]
  ISG15 (132231816): ubiquitin-like protein ISG15 [K12159]
  NFX1 (132212075): transcriptional repressor NF-X1 [K12236]
  NHERF1 (132219063): sodium/hydrogen exchange regulatory cofactor NHE-RF1 [K13365]
  BCAP31 (132225143): B-cell receptor-associated protein 31 [K14009]
  BAK1 (132237459): Bcl-2 homologous antagonist/killer [K14021]
  MX2 (132229894): interferon-induced GTP-binding protein Mx [K14754]
  MX1 (132229895): interferon-induced GTP-binding protein Mx [K14754]
  SCRIB (132219790): protein scribble [K16175]
  EIF2AK2 (132213473): (RefSeq) interferon-induced, double-stranded RNA-activated protein kinase isoform X1 [K16195; EC 2.7.11.1]
  RBL2 (132217583): retinoblastoma-like protein 2 [K16332]
  THBS1 (132239155): thrombospondin-1 [K16857]
  E2F1 (132239525): transcription factor E2F1 [K17454]
  PRKCZ (132231774): protein kinase C zeta type isoform X1 [K18952; EC 2.7.11.13]
  COL2A1 (132227506): collagen alpha-1(II) chain isoform X1 [K19719]
  NOTCH2 (132220446): Notch 2 [K20994]
  NOTCH3 (132234897): Notch 3 [K20995]
  NOTCH4 (132237680): Notch 4 [K20996]
  DLG3 (132225017): discs large protein 3 [K21098]

Name of this pathway: Human papillomavirus infection - Myotis daubentonii (Daubenton's bat)
KEGG pathway mdt05165
Class: Human Diseases > Infectious disease: viral
